# Neuroactive ligand signaling - Bombus affinis (rusty patched bumble bee)
KEGG pathway baff04082
Organism: Bombus affinis (rusty patched bumble bee) (Eukaryotes > Animals > Insects > Hymenoptera)
Derived from the reference map by orthology, which does not show that the pathway is active here.
Class: Environmental Information Processing > Signaling molecules and interaction

Neuroactive ligand signaling is a process where receptors and ligands on the cell membrane initiate intracellular signaling pathways. It plays a crucial role in the development of various brain disorders.

[Interactions and regulation (reference wiring, genes placed by orthology)]
* Galphaq activates Plc21C/126918563 [PLCB]/126920580 [PLCB].
* Plc21C/126918563 [PLCB]/126920580 [PLCB] is linked to Pkc53E via Diacylglycerol.
* L-Glutamate is linked to mGluR/126920986 [GRM4]/126923587 [GRM8], Nmdar1/Nmdar2/126925434 [GRIN3A], GluRIB and Eaat2/126918971 [SLC1A2]/126917056 [SLC1A3] (relation type not given).
* mGluR/126920986 [GRM4]/126923587 [GRM8] activates Gbeta5 group (Gbeta5, Galphai, Galphao, Gbeta13F, Ggamma30A).
* Gbeta5 group inhibits Adcy2 group (Adcy2, Ac3, Adcy8, Ac13E, 126925730 [ADCY5]).
* Calcium cation/Sodium cation is linked to Nmdar1/Nmdar2/126925434 [GRIN3A] (relation type not given).
* Sodium cation is linked to GluRIB (relation type not given).
* Galphas activates Adcy2 group.
* Adcy2 group is linked to Pka-C1/126919153 [PKA] via 3',5'-Cyclic AMP.
* L-Adrenaline/L-Noradrenaline is linked to Vmat/126924128 [SLC18A1_2] (relation type not given).
* L-Glutamate is linked to VGlut (relation type not given).
* Histamine is linked to Vmat/126924128 [SLC18A1_2] (relation type not given).
* 4-Aminobutanoate is linked to GABA-B-R3/GABA-B-R1/GABA-B-R2, Grd group (Grd, Rdl, Lcch3, 126925992 [GABRA]) and Gat-1B/Gat-a/126921304 [SLC6A1] (relation type not given).
* GABA-B-R3/GABA-B-R1/GABA-B-R2 activates Gbeta5 group.
* Glycine is linked to 126915501 [SLC6A5_9] group (126915501 [SLC6A5_9], 126923475 [SLC6A5_9], 126923773 [SLC6A5_9], 126924470 [SLC6A5_9]) (relation type not given).
* 4-Aminobutanoate is linked to VGAT (relation type not given).
* Acetylcholine is linked to mAChR-B/mAChR-A (relation type not given).
* mAChR-B/mAChR-A activates Galphaq.
* Glycine is linked to VGAT (relation type not given).
* Adenosine is linked to 126916943 [ADORA2A] (relation type not given).
* 126916943 [ADORA2A] activates Gbeta5 group.
* 126917125 [ACHE]/126925867 [ACHE] is linked to 126929009 [CHAT] via Choline.
* ATP is linked to MFS18 (relation type not given).
* Dopamine is linked to Dop1, Dop2R and DAT (relation type not given).
* Dop1 activates Galphaq.
* Dop2R activates Gbeta5 group.
* Gbeta5 group inhibits 126925730 [ADCY5].
* Galphas activates 126925730 [ADCY5].
* 126925730 [ADCY5] is linked to Pka-C1/126919153 [PKA] via 3',5'-Cyclic AMP.
* Dopamine is linked to Vmat/126924128 [SLC18A1_2] (relation type not given).
* Serotonin is linked to 5-HT2A/5-HT2B, 126915292 [HTR7] and 5-HT1 (relation type not given).
* 5-HT1 activates Gbeta5 group.
* 126915292 [HTR7] activates Galphas.
* 5-HT2A/5-HT2B activates Galphaq.
* 126924025 [TACR3]/126928432 [TACR3] activates Galphaq.
* Serotonin is linked to Vmat/126924128 [SLC18A1_2] (relation type not given).

[Genes]
* Galphaq (126913788): guanine nucleotide-binding protein G(q) subunit alpha isoform X1 [K04634]
* Plc21C (126914381): 1-phosphatidylinositol 4,5-bisphosphate phosphodiesterase classes I and II isoform X1 [K05858; EC 3.1.4.11]
* 126918563: 1-phosphatidylinositol 4,5-bisphosphate phosphodiesterase-like [K05858; EC 3.1.4.11]
* 126920580: 1-phosphatidylinositol 4,5-bisphosphate phosphodiesterase-like isoform X1 [K05858; EC 3.1.4.11]
* Pkc53E (126917397): protein kinase C, brain isozyme isoform X1 [K02677; EC 2.7.11.13]
* Galphas (126914409): guanine nucleotide-binding protein G(s) subunit alpha isoform X1 [K04632]
* Adcy2 (126919930): adenylate cyclase type 2 isoform X1 [K08042; EC 4.6.1.1]
* Ac3 (126917737): adenylate cyclase type 3 [K08043; EC 4.6.1.1]
* 126925730: adenylate cyclase type 6 isoform X1 [K08045; EC 4.6.1.1]
* Adcy8 (126926809): adenylyl cyclase 78C-like isoform X1 [K08048; EC 4.6.1.1]
* Ac13E (126918007): adenylate cyclase type 9 isoform X1 [K08049; EC 4.6.1.1]
* Pka-C1 (126918768): cAMP-dependent protein kinase catalytic subunit 1 [K04345; EC 2.7.11.11]
* 126919153: cAMP-dependent protein kinase catalytic subunit 1-like [K04345; EC 2.7.11.11]
* mGluR (126917233): metabotropic glutamate receptor isoform X1 [K04606]
* 126920986: metabotropic glutamate receptor 6-like [K04607]
* 126923587: metabotropic glutamate receptor 8-like isoform X1 [K04610]
* Galphai (126919262): guanine nucleotide-binding protein G(i) subunit alpha [K04630]
* Galphao (126925559): guanine nucleotide-binding protein G(o) subunit alpha isoform X1 [K04534]
* Gbeta13F (126922933): guanine nucleotide-binding protein G(I)/G(S)/G(T) subunit beta-1 isoform X1 [K04536]
* Gbeta5 (126923282): guanine nucleotide-binding protein subunit beta-5 [K04539]
* Ggamma30A (126923603): guanine nucleotide-binding protein subunit gamma-e [K04547]
* Nmdar1 (126916114): glutamate [NMDA] receptor subunit 1 isoform X1 [K05208]
* Nmdar2 (126915803): glutamate receptor ionotropic, NMDA 2B isoform X1 [K05210]
* 126925434: uncharacterized protein LOC126925434 isoform X1 [K05213]
* GluRIB (126925934): glutamate receptor 1 isoform X1 [K05199]
* Eaat2 (126914281): excitatory amino acid transporter isoform X1 [K05613]
* 126918971: excitatory amino acid transporter-like [K05613]
* 126917056: excitatory amino acid transporter 1-like isoform X1 [K05614]
* VGlut (126915280): vesicular glutamate transporter 1 [K12302]
* GABA-B-R3 (126914263): uncharacterized protein LOC126914263 isoform X1 [K04615]
* GABA-B-R1 (126916774): gamma-aminobutyric acid type B receptor subunit 1 isoform X1 [K04615]
* GABA-B-R2 (126925013): gamma-aminobutyric acid type B receptor subunit 2 isoform X1 [K04615]
* Grd (126915778): gamma-aminobutyric acid receptor alpha-like isoform X1 [K05175]
* 126925992: gamma-aminobutyric acid receptor alpha-like [K05175]
* Rdl (126914319): gamma-aminobutyric acid receptor subunit beta isoform X1 [K05181]
* Lcch3 (126925993): gamma-aminobutyric acid receptor subunit beta-like isoform X1 [K05181]
* Gat-1B (126915742): sodium- and chloride-dependent GABA transporter 1-like [K05034]
* Gat-a (126919858): sodium- and chloride-dependent GABA transporter 1-like [K05034]
* 126921304: sodium- and chloride-dependent GABA transporter 1-like [K05034]
* VGAT (126925006): vesicular inhibitory amino acid transporter [K15015]
* 126915501: sodium- and chloride-dependent glycine transporter 1-like isoform X1 [K05038]
* 126923475: sodium-dependent nutrient amino acid transporter 1-like [K05038]
* 126923773: sodium-dependent nutrient amino acid transporter 1-like isoform X1 [K05038]
* 126924470: sodium- and chloride-dependent glycine transporter 1-like isoform X1 [K05038]
* mAChR-B (126920785): muscarinic acetylcholine receptor gar-3 [K04131]
* mAChR-A (126925573): muscarinic acetylcholine receptor DM1 [K04131]
* 126917125: acetylcholinesterase-like [K01049; EC 3.1.1.7]
* 126925867: acetylcholinesterase [K01049; EC 3.1.1.7]
* 126921199: high-affinity choline transporter 1-like isoform X1 [K14387]
* ChT (126929010): high-affinity choline transporter 1 [K14387]
* 126929009: choline O-acetyltransferase-like isoform X1 [K00623; EC 2.3.1.6]
* Dop1 (126924224): dopamine receptor 1-like isoform X1 [K04144]
* Dop2R (126920581): dopamine D2-like receptor isoform X1 [K04145]
* DAT (126920240): sodium-dependent dopamine transporter [K05036]
* 126924128: chromaffin granule amine transporter-like [K08155]
* Vmat (126924575): synaptic vesicular amine transporter isoform X1 [K08155]
* 5-HT2A (126920105): 5-hydroxytryptamine receptor 2A isoform X1 [K04157]
* 5-HT2B (126928868): 5-hydroxytryptamine receptor 1A isoform X1 [K04157]
* 126915292: 5-hydroxytryptamine receptor 1-like [K04163]
* 5-HT1 (126922577): 5-hydroxytryptamine receptor-like isoform X1 [K04153]
* 126916943: adenosine receptor A2b-like [K04266]
* MFS18 (126916372): solute carrier family 17 member 9 [K12303]
* 126924025: tachykinin-like peptides receptor 99D isoform X1 [K04224]
* 126928432: tachykinin-like peptides receptor 86C isoform X1 [K04224]
